L-alanine degradation via dehydrogenase pathway in Actinomyces bowdenii

Class: Amino-acid degradation. Proteins placed by automatic annotation (unreviewed entries).

Sub-pathway: NH(3) and pyruvate from L-alanine
Step 1 of 1: alanine dehydrogenase (EC 1.4.1.1). Genes: ald (EII10_12495, A0A3P1UL80)
  L-alanine + NAD(+) + H2O = pyruvate + NH4(+) + NADH + H(+) [RHEA:18405]
